Tetrahydrofolate interconversion in Salegentibacter holothuriorum

Class: One-carbon metabolism. Proteins placed by automatic annotation (unreviewed entries).

Member: glycine hydroxymethyltransferase (EC 2.1.2.1). Genes: glyA (SAMN05660776_2503, A0A1T5D7Y5)
  (6R)-5,10-methylene-5,6,7,8-tetrahydrofolate + glycine + H2O = (6S)-5,6,7,8-tetrahydrofolate + L-serine [RHEA:15481]
Member: methylenetetrahydrofolate reductase (NADH) (EC 1.5.1.54); methylenetetrahydrofolate reductase [NAD(P)H] (EC 1.5.1.20). Genes: SAMN05660776_2789 (A0A1T5DSW5)
  (6S)-5-methyl-5,6,7,8-tetrahydrofolate + NAD(+) = (6R)-5,10-methylene-5,6,7,8-tetrahydrofolate + NADH + H(+) [RHEA:19821]
Member: formate--tetrahydrofolate ligase (EC 6.3.4.3). Genes: fhs (SAMN05660776_0906, A0A1T5AVP4)
  (6S)-5,6,7,8-tetrahydrofolate + formate + ATP = (6R)-10-formyltetrahydrofolate + ADP + phosphate [RHEA:20221]
Member: methenyltetrahydrofolate cyclohydrolase (EC 3.5.4.9); methylenetetrahydrofolate dehydrogenase (NADP(+)) (EC 1.5.1.5). Genes: folD (SAMN05660776_1897, A0A1T5CFU0)
  (6R)-5,10-methenyltetrahydrofolate + H2O = (6R)-10-formyltetrahydrofolate + H(+) [RHEA:23700]
  (6R)-5,10-methylene-5,6,7,8-tetrahydrofolate + NADP(+) = (6R)-5,10-methenyltetrahydrofolate + NADPH [RHEA:22812]
